EMBL GEMs Colwellia chukchiensis CGMCC1 9127: Tyrosine, Tryptophan, and Phenylalanine Metabolism
Organism: Colwellia chukchiensis CGMCC1 9127
21 reactions and 21 genes.
The model file names no subsystems; reactions are grouped by the subsystem or pathway that their identifiers have in BiGG, VMH, KEGG or MetaCyc, so a group may be only a fragment of its pathway.

1. 3-deoxy-D-arabino-heptulosonate 7-phosphate synthetase, EC 2.5.1.54
   D-Erythrose 4-phosphate + H2O + Phosphoenolpyruvate -> 2-Dehydro-3-deoxy-D-arabino-heptonate 7-phosphate + Phosphate  (cytosol)
   Genes: WP_085282245.1 or WP_085284713.1 or WP_085285865.1

2. 3-dehydroquinate synthase, EC 4.2.3.4
   2-Dehydro-3-deoxy-D-arabino-heptonate 7-phosphate -> 3-Dehydroquinate + Phosphate  (cytosol)
   Genes: WP_085284049.1

3. 3-dehydroquinate dehydratase, irreversible, EC 4.2.1.10
   3-Dehydroquinate -> 3-Dehydroshikimate + H2O  (cytosol)
   Genes: WP_085284923.1

4. Shikimate dehydrogenase, EC 1.1.1.282
   3-Dehydroshikimate + H+ + NADPH <-> NADP+ + Shikimate  (cytosol)
   Genes: WP_085285234.1

5. Shikimate kinase, EC 2.7.1.71
   ATP + Shikimate -> ADP + H+ + Shikimate 5-phosphate  (cytosol)
   Genes: WP_085284050.1

6. 3-phosphoshikimate 1-carboxyvinyltransferase, EC 2.5.1.19
   Phosphoenolpyruvate + Shikimate 5-phosphate <-> 5-O-(1-Carboxyvinyl)-3-phosphoshikimate + Phosphate  (cytosol)
   Genes: WP_085284703.1

7. Chorismate synthase, EC 4.2.3.5
   5-O-(1-Carboxyvinyl)-3-phosphoshikimate -> Chorismate + Phosphate  (cytosol)
   Genes: WP_085282565.1

8. Anthranilate synthase, EC 4.1.3.27
   Chorismate + L-Glutamine -> Anthranilate + L-Glutamate + H+ + Pyruvate  (cytosol)
   Genes: WP_085285553.1 and WP_085285555.1

9. Anthranilate phosphoribosyltransferase, EC 2.4.2.18
   Anthranilate + 5-Phospho-alpha-D-ribose 1-diphosphate -> Diphosphate + N-(5-Phospho-D-ribosyl)anthranilate  (cytosol)
   Genes: WP_085285555.1

10. Phosphoribosylanthranilate isomerase (irreversible), EC 5.3.1.24
   N-(5-Phospho-D-ribosyl)anthranilate -> 1-(2-Carboxyphenylamino)-1-deoxy-D-ribulose 5-phosphate  (cytosol)
   Genes: WP_085285556.1

11. Indole-3-glycerol-phosphate synthase, EC 4.1.1.48
   1-(2-Carboxyphenylamino)-1-deoxy-D-ribulose 5-phosphate + H+ -> C'-(3-Indolyl)-glycerol 3-phosphate + CO2 + H2O  (cytosol)
   Genes: WP_085285556.1

12. Tryptophan synthase (indoleglycerol phosphate), EC 4.2.1.20
   C'-(3-Indolyl)-glycerol 3-phosphate + L-Serine -> Glyceraldehyde 3-phosphate + H2O + L-Tryptophan  (cytosol)
   Genes: WP_085285557.1 and WP_085285558.1

13. Tryptophan synthase (indoleglycerol phosphate), EC 4.2.1.20
   C'-(3-Indolyl)-glycerol 3-phosphate -> Glyceraldehyde 3-phosphate + Indole  (cytosol)
   Genes: WP_085285557.1 and WP_085285558.1

14. Tryptophan synthase (indole), EC 4.2.1.20
   Indole + L-Serine -> H2O + L-Tryptophan  (cytosol)
   Genes: WP_085285557.1 and WP_085285558.1

15. Phenylalanine transaminase, EC 2.6.1.9
   2-Oxoglutarate + L-Phenylalanine <-> L-Glutamate + Phenylpyruvate  (cytosol)
   Genes: WP_085285325.1 or WP_085285768.1 or WP_085285997.1 or WP_085286012.1

16. Tyrosine transaminase, EC 2.6.1.1, 2.6.1.5, 2.6.1.57
   2-Oxoglutarate + L-Tyrosine <-> 3-(4-Hydroxyphenyl)pyruvate + L-Glutamate  (cytosol)
   Genes: WP_085285325.1 or WP_085285997.1

17. Chorismate mutase, EC 5.4.99.5
   Chorismate -> Prephenate  (cytosol)
   Genes: WP_085282247.1 or WP_085282267.1

18. Prephenate dehydrogenase, EC 1.3.1.12
   NAD+ + Prephenate -> 3-(4-Hydroxyphenyl)pyruvate + CO2 + NADH  (cytosol)
   Genes: WP_085282247.1

19. Prephenate dehydratase, EC 4.2.1.91
   H+ + Prephenate -> CO2 + H2O + Phenylpyruvate  (cytosol)
   Genes: WP_085282267.1

20. Indole 3 pyruvate decarboxylase, EC 4.1.1.74
   H+ + Indolepyruvate <-> CO2 + Indole 3 acetaldehyde  (cytosol)
   Genes: WP_085283329.1

21. Indolepyruvate ferredoxin oxidoreductase
   CoA + Indolepyruvate + Ferredoxin (oxidized form 4:2) <-> CO2 + H+ + Ferredoxin (reduced form 4:2) + S-2-(indol-3-yl)acetyl-CoA  (cytosol)